Organism: Microbispora bryophytorum. Proteins placed by automatic annotation (unreviewed entries).

Sub-pathway: protein N(6)-(lipoyl)lysine from octanoyl-[acyl-carrier-protein]
Step 1 of 2: lipoyl(octanoyl) transferase (EC 2.3.1.181). Genes: lipB (GCM10011574_28610, A0A8H9LA63), lipB (GCM10011574_00440, A0A8H9LDI5)
  octanoyl-[ACP] + L-lysyl-[protein] = N(6)-octanoyl-L-lysyl-[protein] + holo-[ACP] + H(+) [RHEA:17665]
Step 2 of 2: lipoyl synthase (EC 2.8.1.8). Genes: lipA (GCM10011574_28580, A0A8H9H1X0)
  [[Fe-S] cluster scaffold protein carrying a second [4Fe-4S](2+) cluster] + N(6)-octanoyl-L-lysyl-[protein] + 2 oxidized [2Fe-2S]-[ferredoxin] + 2 S-adenosyl-L-methionine + 4 H(+) = [[Fe-S] cluster scaffold protein] + N(6)-[(R)-dihydrolipoyl]-L-lysyl-[protein] + 4 Fe(3+) + 2 hydrogen sulfide + 2 5'-deoxyadenosine + 2 L-methionine + 2 reduced [2Fe-2S]-[ferredoxin] [RHEA:16585]

Pathway: protein lipoylation via endogenous pathway (protein modification) in Microbispora bryophytorum.
